MapMan bin: Protein biosynthesis > organelle machinery > mitochondrial ribosome > mitochondrial ribosome-associated proteins > ribosome biogenesis GTPase (SIN2)
Species: Daucus carota
Database: MapMan bin assignment (PLAZA 5.0)
Identifier: 17.7.1.3.3
Parent bin: Protein biosynthesis > organelle machinery > mitochondrial ribosome > mitochondrial ribosome-associated proteins

Genes assigned to this bin (1):
- DCAR_020498
